Organism: Tuwongella immobilis. Proteins placed by automatic annotation (unreviewed entries).

Sub-pathway: S-adenosyl-L-methionine from L-methionine
Step 1 of 1: methionine adenosyltransferase (EC 2.5.1.6). Genes: metK (GMBLW1_07850, A0A6C2YQ79)
  L-methionine + ATP + H2O = S-adenosyl-L-methionine + phosphate + diphosphate [RHEA:21080]

Pathway: S-adenosyl-L-methionine biosynthesis (amino-acid biosynthesis) in Tuwongella immobilis.
